# Bacterial secretion system - Sphingomicrobium maritimum
KEGG pathway smat03070
Organism: Sphingomicrobium maritimum (Prokaryotes > Bacteria > Alphaproteobacteria > Sphingomicrobium)
The steps and any description are KEGG's general ones. This genome's genes are matched to them by orthology.
Only part of this genome's gene assignments is listed here.
Class: Environmental Information Processing > Membrane transport

Genes:
- gspD (WJT74_11450): general secretion pathway protein D [K02453]
- gspF (WJT74_11440): general secretion pathway protein F [K02455]
- gspG (WJT74_11435): general secretion pathway protein G [K02456]
- gspI (WJT74_11425): general secretion pathway protein I [K02458]
- gspJ (WJT74_11420): general secretion pathway protein J [K02459]
- gspK (WJT74_11415): general secretion pathway protein K [K02460]
- gspL (WJT74_11410): general secretion pathway protein L [K02461]
- gspM (WJT74_11405): general secretion pathway protein M [K02462]
- secA (WJT74_04325): preprotein translocase subunit SecA [K03070; EC 7.4.2.8]
- secB (WJT74_03360): preprotein translocase subunit SecB [K03071]
- secE (WJT74_07520): preprotein translocase subunit SecE [K03073]
- secF (WJT74_09230): preprotein translocase subunit SecF [K03074]
- secG (WJT74_03715): preprotein translocase subunit SecG [K03075]
- secY (WJT74_07975): preprotein translocase subunit SecY [K03076]
- ffh (WJT74_04185): signal recognition particle subunit SRP54 [K03106; EC 3.6.5.4]
- ftsY (WJT74_04165): fused signal recognition particle receptor [K03110]
- tatB (WJT74_08385): sec-independent protein translocase protein TatB [K03117]
- yajC (WJT74_09240): preprotein translocase subunit YajC [K03210]
- yidC (WJT74_03405): YidC/Oxa1 family membrane protein insertase [K03217]
